Alanine and Aspartate Metabolism in Glaciecola pallidula DSM 14239 ACAM 615
Subsystem of EMBL GEMs Glaciecola pallidula DSM 14239 ACAM 615, a genome-scale metabolic model of Glaciecola pallidula DSM 14239 ACAM 615. It holds 6 reactions and 8 genes.
The model file names no subsystems; reactions are grouped by the subsystem or pathway that their identifiers have in BiGG, VMH, KEGG or MetaCyc, so a group may be only a fragment of its pathway.

1. Alanine racemase (ALAR), EC 5.1.1.1
   L-Alanine <=> D-Alanine  (cytosol)
   Genes: WP_006011625.1

2. L-alanine transaminase (ALATA_L), EC 2.6.1.2
   2-Oxoglutarate + L-Alanine <=> L-Glutamate + Pyruvate  (cytosol)
   Genes: WP_006011501.1 or WP_006014057.1

3. Aspartate transaminase (ASPTA), EC 2.6.1.1
   2-Oxoglutarate + L-Aspartate <=> L-Glutamate + Oxaloacetate  (cytosol)
   Genes: WP_006008368.1 or WP_006014057.1 or WP_006014131.1

4. L-asparaginase (ASNNpp), EC 3.5.1.38
   L-Asparagine + H2O => L-Aspartate + Ammonium  (periplasm)
   Genes: WP_006010350.1

5. L-asparaginase (ASNN), EC 3.5.1.38
   L-Asparagine + H2O => L-Aspartate + Ammonium  (cytosol)
   Genes: WP_006010350.1

6. Asparagine synthase (glutamine-hydrolysing) (ASNS1), EC 6.3.5.4
   L-Aspartate + ATP + L-Glutamine + H2O => AMP + L-Asparagine + L-Glutamate + H+ + Diphosphate  (cytosol)
   Genes: WP_006013104.1 or WP_006014317.1

Genes: WP_006011625.1, WP_006011501.1, WP_006014057.1, WP_006010350.1, WP_006013104.1, WP_006014317.1, WP_006008368.1, WP_006014131.1